# RNA biosynthesis > RNA polymerase II-dependent transcription > transcription co-activation > TAF module shared with SAGA/TFIId complexes > component TAF12

Organism: Secale cereale
Source: MapMan bin assignment (PLAZA 5.0)

Genes assigned to this bin (3):
- GWHGASIY007725
- GWHGASIY016638
- GWHGASIY031548

Identifier: 15.3.4.1.5
Parent bin: RNA biosynthesis > RNA polymerase II-dependent transcription > transcription co-activation > TAF module shared with SAGA/TFIId complexes
